A KEGG organism pathway
Organism: Candida tropicalis (Eukaryotes > Fungi > Ascomycetes > Pichiomycetes)
Projected from a reference pathway through KEGG orthologs, so not all of it need apply to this organism.

[Interactions and regulation (reference wiring, genes placed by orthology)]
- CTRG_01654 [CDC15] activates CTRG_02780 [MOB1] by phosphorylation.
- CTRG_01654 [CDC15] binds CTRG_05653 [NUD1].
- CTRG_05444 [PAK1] indirectly activates CTRG_02294 [TEAD].

[Genes]
- CTRG_02780: maintenance of ploidy protein MOB1 [K06685]
- CTRG_02294: hypothetical protein [K09448]
- CTRG_01819: casein kinase I isoform delta [K02218; EC 2.7.11.1]
- CTRG_02461: casein kinase I isoform gamma-1 [K02218; EC 2.7.11.1]
- CTRG_01654: conserved hypothetical protein [K06683; EC 2.7.11.1]
- CTRG_05653: predicted protein [K20237]
- CTRG_05444: serine/threonine-protein kinase STE20 [K04409; EC 2.7.11.1]

The pathway described above: Hippo signaling pathway - multiple species - Candida tropicalis
KEGG pathway ctp04392
Class: Environmental Information Processing > Signal transduction

Hippo signaling pathways control diverse aspects of cell proliferation, survival, and morphogenesis in eukaryotes. The core organization of these networks is conserved over a billion years of evolution, with related forms described in animals and fungi. In Drosophila and mammals, Hippo/MST co-operate with Mats/Mob1 and Salvador/WW45 to activate Warts/LATS, which negatively regulates Yorkie/YAP. Yorkie/YAP interact with Scalloped/TEAD to promote gene transcriptions and control organ size through the balance between cell proliferation and apoptosis. In C. elegans, WTS-1 YAP-1 EGL-44 axis is conserved and regulates thermotolerance and healthy lifespan. In S. cerevisiae, the LATS-related Dbf2 or Dbf20 kinase in complex with Mob1 controls mitotic exit and cytokinesis, and the Hippo/MST family of kinases, STE-20, modulates Tec1, the putative yeast TEAD ortholog.
